# Gabrp
Organism: Rattus norvegicus (translated from human by orthology)
Evidence: text mining, prediction, high-throughput screens or automatic expansion of pathway diagrams; not curated as such by hand
Identifier: O09028
Protein name: Gamma-aminobutyric acid receptor subunit pi

Text-mined or predicted regulation:
Esr1 regulates transcription of Gabrp [HTRIdb, PAZAR, DoRothEA confidence D; PMID 18414489]
Transcription factors without a cited paper, each regulates transcription of Gabrp: A0A8I5ZMQ8, Tfap2c [PAZAR, DoRothEA confidence D]; Foxa1 [ARACNe-GTEx, PAZAR, DoRothEA confidence D]; Tcf12, Zeb1 [ENCODE-distal]